Organism: Brevundimonas alba. Proteins placed by automatic annotation (unreviewed entries).

Sub-pathway: 3-deoxy-D-manno-octulosonate from D-ribulose 5-phosphate
Step 2 of 3: 3-deoxy-8-phosphooctulonate synthase (EC 2.5.1.55). Genes: kdsA (GGQ87_002633, A0A7X6BNM8)
  D-arabinose 5-phosphate + phosphoenolpyruvate + H2O = 3-deoxy-alpha-D-manno-2-octulosonate-8-phosphate + phosphate [RHEA:14053]

Pathway: 3-deoxy-D-manno-octulosonate biosynthesis (carbohydrate biosynthesis) in Brevundimonas alba.
